Organism: Utricularia gibba
Source: MapMan bin assignment (PLAZA 5.0)

Genes assigned to this bin (2):
- unitig_21.g20318
- unitig_22.g5666

MapMan bin: RNA biosynthesis > DNA-dependent RNA polymerase (Pol) complexes > Pol I-V shared regulatory components > subunit 8
Identifier: 15.1.6.6
Parent bin: RNA biosynthesis > DNA-dependent RNA polymerase (Pol) complexes > Pol I-V shared regulatory components
